1-deoxy-D-xylulose 5-phosphate biosynthesis in Labedella endophytica

Class: Metabolic intermediate biosynthesis. Proteins placed by automatic annotation (unreviewed entries).

Sub-pathway: 1-deoxy-D-xylulose 5-phosphate from D-glyceraldehyde 3-phosphate and pyruvate
Step 1 of 1: 1-deoxy-D-xylulose-5-phosphate synthase (EC 2.2.1.7). Genes: dxs (ELQ94_04135, A0A3S0WXY4)
  D-glyceraldehyde 3-phosphate + pyruvate + H(+) = 1-deoxy-D-xylulose 5-phosphate + CO2 [RHEA:12605]
